Organism: Vibrio astriarenae. Proteins placed by automatic annotation (unreviewed entries).

Sub-pathway: GMP from XMP (L-Gln route)
Step 1 of 1: GMP synthase (glutamine-hydrolyzing) (EC 6.3.5.2). Genes: guaA (GT360_03250, A0A7Z2T1S3)
  XMP + L-glutamine + ATP + H2O = GMP + L-glutamate + AMP + diphosphate + 2 H(+) [RHEA:11680]

Pathway: GMP biosynthesis (purine metabolism) in Vibrio astriarenae.
